One subsystem of EMBL GEMs Marichromatium purpuratum 984, a genome-scale metabolic model of Marichromatium purpuratum 984: 3 reactions.
The model file names no subsystems; reactions are grouped by the subsystem or pathway that their identifiers have in BiGG, VMH, KEGG or MetaCyc, so a group may be only a fragment of its pathway.

1. Allantoin transport in via proton symport
   Allantoin [extracellular space] + H+ [extracellular space] <-> Allantoin [cytosol] + H+ [cytosol]

2. Deoxyadenosine kinase, EC 2.7.1.76
   ATP + Deoxyadenosine -> ADP + DAMP + H+  (cytosol)

3. Deoxyguanosine kinase, EC 2.7.1.113, 2.7.1.145, 2.7.1.74
   ATP + Deoxyguanosine -> ADP + DGMP + H+  (cytosol)

Subsystem: Purine metabolism